Glutathione metabolism - Methylophaga thalassica
KEGG pathway mtha00480
Organism: Methylophaga thalassica (Prokaryotes > Bacteria > other Gammaproteobacteria > Methylophaga)
Derived from the reference map by orthology, which does not show that the pathway is active here.
Class: Metabolism > Metabolism of other amino acids

Glutathione biosynthesis, glutamate => glutathione (module M00118, complete in this genome):
(1) L-Glutamate => gamma-L-Glutamyl-L-cysteine. ATP + L-Glutamate + L-Cysteine <=> ADP + Orthophosphate + gamma-L-Glutamyl-L-cysteine (R00894, EC 6.3.2.2). Catalysed by glutamate---cysteine ligase: gshA (VSX76_15930).
(2) gamma-L-Glutamyl-L-cysteine => Glutathione. ATP + gamma-L-Glutamyl-L-cysteine + Glycine <=> ADP + Orthophosphate + Glutathione (R00497, EC 6.3.2.3). Catalysed by glutathione synthase: gshB (VSX76_03890).

Further reactions:
  Glutathione => Glutathione disulfide. Hydrogen peroxide + 2 Glutathione <=> Glutathione disulfide + 2 H2O (R00274, EC 1.11.1.9). Catalysed by glutathione peroxidase: VSX76_03060.
  Glutathione => Cys-Gly + L-Glutamate. Glutathione + H2O <=> Cys-Gly + L-Glutamate (R00494, EC 3.4.19.13). Catalysed by gamma-glutamyltranspeptidase / glutathione hydrolase: ggt (VSX76_06205).
  Cys-Gly => Glycine + L-Cysteine. Cys-Gly + H2O <=> L-Cysteine + Glycine (R00899, EC 3.4.11.1, 3.4.11.2). Catalysed by leucyl aminopeptidase: VSX76_07905; aminopeptidase N: pepN (VSX76_11290).
  Glutathione + L-Amino acid => (5-L-Glutamyl)-L-amino acid + Cys-Gly. Glutathione + L-Amino acid <=> Cys-Gly + (5-L-Glutamyl)-L-amino acid (R01262, EC 2.3.2.2). Catalysed by gamma-glutamyltranspeptidase / glutathione hydrolase: ggt.
  RX + Glutathione => R-S-Glutathione. RX + Glutathione <=> Halide + R-S-Glutathione (R03522, EC 2.5.1.18). Catalysed by glutathione S-transferase: VSX76_10170.
  R-S-Glutathione => R-S-Cysteinylglycine + L-Glutamate. R-S-Glutathione + H2O <=> R-S-Cysteinylglycine + L-Glutamate (R03916, EC 2.3.2.2). Catalysed by gamma-glutamyltranspeptidase / glutathione hydrolase: ggt.
  R-S-Cysteinylglycine => S-Substituted L-cysteine + Glycine. R-S-Cysteinylglycine + H2O <=> S-Substituted L-cysteine + Glycine (R04951, EC 3.4.11.1, 3.4.11.2). Catalysed by leucyl aminopeptidase: VSX76_07905; aminopeptidase N: pepN.
  Glutathione => Glutathione disulfide. 2 Glutathione + ROOH <=> Glutathione disulfide + H2O + ROH (R12578, EC 1.11.1.27). Catalysed by glutaredoxin/glutathione-dependent peroxiredoxin: VSX76_12360.
  NADP+ => NADPH. Isocitrate + NADP+ <=> 2-Oxoglutarate + CO2 + NADPH + H+ (R00267, EC 1.1.1.42). Catalysed by isocitrate dehydrogenase: VSX76_09220.
  NADP+ => NADPH. 6-Phospho-D-gluconate + NADP+ <=> D-Ribulose 5-phosphate + CO2 + NADPH + H+ (R01528, EC 1.1.1.44). Catalysed by 6-phosphogluconate dehydrogenase: gnd (VSX76_14900).
  NADP+ => NADPH. beta-D-Glucose 6-phosphate + NADP+ <=> D-Glucono-1,5-lactone 6-phosphate + NADPH + H+ (R02736, EC 1.1.1.363, 1.1.1.49). Catalysed by glucose-6-phosphate 1-dehydrogenase: zwf (VSX76_13570).
  Putrescine => Spermidine. S-Adenosylmethioninamine + Putrescine <=> 5'-Methylthioadenosine + Spermidine (R01920, EC 2.5.1.16). Catalysed by spermidine synthase: VSX76_08375.
  Cadaverine => Aminopropylcadaverine. S-Adenosylmethioninamine + Cadaverine <=> 5'-Methylthioadenosine + Aminopropylcadaverine (R08359, EC 2.5.1.16). Catalysed by spermidine synthase: VSX76_08375.

Modules complete in this genome:
  Glutathione biosynthesis, glutamate => glutathione (M00118)
